# D-Amino acid metabolism - Porifericola rhodea
KEGG pathway prho00470
Organism: Porifericola rhodea (Prokaryotes > Bacteria > Bacteroidota > Porifericola)
Projected from a reference pathway through KEGG orthologs, so not all of it need apply to this organism.
Class: Metabolism > Metabolism of other amino acids

## Reactions
2,5-Dioxopentanoate => 2-Oxoglutarate. 2,5-Dioxopentanoate + NADP+ + H2O <=> 2-Oxoglutarate + NADPH + H+ (R00264, EC 1.2.1.26). Catalysed by 2,5-dioxopentanoate dehydrogenase: PZB74_19725.
L-Alanine <=> D-Alanine (R00401, EC 5.1.1.1). Catalysed by alanine racemase: alr (PZB74_04580), alr (PZB74_07710); Alr-MurF fusion protein: PZB74_16690.
D-Alanine => D-Alanyl-D-alanine. ATP + 2 D-Alanine <=> ADP + Orthophosphate + D-Alanyl-D-alanine (R01150, EC 6.3.2.4). Catalysed by D-alanine-D-alanine ligase: PZB74_16360.
D-Glutamine => D-Glutamate. D-Glutamine + H2O <=> D-Glutamate + Ammonia (R01579, EC 3.5.1.2). Catalysed by phosphoribosylformylglycinamidine synthase subunit PurQ / glutaminase: purQ (PZB74_17420).
N-Acetyl-D-glutamate <=> N-Acetyl-L-glutamate (R13097, EC 5.1.1.25). Catalysed by L-Ala-D/L-Glu epimerase / N-acetyl-D-glutamate racemase: PZB74_06475.
L-Glutamate <=> D-Glutamate (R00260, EC 5.1.1.3). Catalysed by glutamate racemase: murI (PZB74_12025).
L-Ornithine <=> D-Ornithine (R00672, EC 5.1.1.12). Catalysed by ornithine racemase: PZB74_17110.
LL-2,6-Diaminoheptanedioate <=> meso-2,6-Diaminoheptanedioate (R02735, EC 5.1.1.7). Catalysed by diaminopimelate epimerase: dapF (PZB74_14060).
meso-2,6-Diaminoheptanedioate => L-Lysine. meso-2,6-Diaminoheptanedioate <=> L-Lysine + CO2 (R00451, EC 4.1.1.20). Catalysed by diaminopimelate decarboxylase: lysA (PZB74_07135).
